Organism: Sphingomonas glacialis. Proteins placed by automatic annotation (unreviewed entries).

Other members. Genes: acpP (EAH76_04175, A0A502FWQ6)

Pathway: KDO(2)-lipid A biosynthesis (glycolipid biosynthesis) in Sphingomonas glacialis.
